Cobalamine/B12 biosynthesis in Natronorubrum bangense JCM 10635

Genome GCF_004799645.1 (Euryarchaeota); 19 of 24 orthologous groups present.

- CysG, Uroporphyrinogen-III C-methyltransferase (COG0007; EC 2.1.1.107): DV706_RS07385 (WP_006065254.1, 278 aa)
  uroporphyrinogen III + 2 S-adenosyl-L-methionine = precorrin-2 + 2 S-adenosyl-L-homocysteine + H(+)
- CobF, Precorrin-2 methylase (COG2243; EC 2.1.1.130): DV706_RS02590 (WP_006066707.1, 289 aa)
  precorrin-2 + S-adenosyl-L-methionine = precorrin-3A + S-adenosyl-L-homocysteine + H(+)
- CobJ, Precorrin-3B methylase (COG1010; EC 2.1.1.131): DV706_RS02605 (WP_006066704.1, 292 aa), DV706_RS02610 (WP_006066703.1, 342 aa)
  precorrin-3B + S-adenosyl-L-methionine = precorrin-4 + S-adenosyl-L-homocysteine + 3 H(+)
- CobM, Precorrin-4 methylase (COG2875; EC 2.1.1.133;EC 2.1.1.271): DV706_RS02595 (WP_006066706.1, 314 aa)
  precorrin-4 + S-adenosyl-L-methionine = precorrin-5 + S-adenosyl-L-homocysteine; Co-precorrin-4 + S-adenosyl-L-methionine = Co-precorrin-5A + S-adenosyl-L-homocysteine + H(+)
- CobL, Precorrin-6B methylase 1 (COG2241; EC 2.1.1.132): DV706_RS12100 (WP_006064360.1, 281 aa)
  precorrin-6B + 2 S-adenosyl-L-methionine = precorrin-8X + 2 S-adenosyl-L-homocysteine + CO2 + 3 H(+)
- CobL, Precorrin-6B methylase 2 (COG2242; EC 2.1.1.132): DV706_RS02585 (WP_006066708.1, 224 aa)
  precorrin-6B + 2 S-adenosyl-L-methionine = precorrin-8X + 2 S-adenosyl-L-homocysteine + CO2 + 3 H(+)
- CobH, Precorrin-8X methylmutase CbiC/CobH (COG2082; EC 5.4.99.61): DV706_RS12095 (WP_006064359.1, 255 aa)
  precorrin-8X + 3 H(+) = hydrogenobyrinate
- CobB, Cobyrinic acid a,c-diamide synthase (COG1797; EC 6.3.5.9;EC6.3.5.11): DV706_RS02580 (WP_006066709.1, 450 aa)
  hydrogenobyrinate + 2 L-glutamine + 2 ATP + 2 H2O = hydrogenobyrinate a,c-diamide + 2 L-glutamate + 2 ADP + 2 phosphate + 2 H(+); cob(II)yrinate + 2 L-glutamine + 2 ATP + 2 H2O = cob(II)yrinate a,c diamide + 2 L-glutamate + 2 ADP + 2 phosphate + 2 H(+)
- CobN, Cobalamin biosynthesis protein CobN, Mg-chelatase (COG1429; EC 6.6.1.2): DV706_RS12090 (WP_006064358.1, 1312 aa)
  hydrogenobyrinate a,c-diamide + Co(2+) + ATP + H2O = cob(II)yrinate a,c diamide + ADP + phosphate + 5 H(+)
- BtuR, ATP:corrinoid adenosyltransferase (COG2109; EC 2.5.1.17): DV706_RS19435 (WP_006067351.1, 229 aa)
  (1) 2 cob(II)alamin + reduced [electron-transfer flavoprotein] + 2 ATP = 2 adenosylcob(III)alamin + 2 triphosphate + oxidized [electron-transfer flavoprotein] + 3 H(+). (2) 2 cob(II)yrinate a,c diamide + reduced [electron-transfer flavoprotein] + 2 ATP = 2 adenosylcob(III)yrinate a,c-diamide + 2 triphosphate + oxidized [electron-transfer flavoprotein] + 3 H(+)
- PduO, Cob(II)alamin adenosyltransferase (COG2096; EC 2.5.1.17): DV706_RS00745 (WP_006067821.1, 177 aa)
  (1) 2 cob(II)alamin + reduced [electron-transfer flavoprotein] + 2 ATP = 2 adenosylcob(III)alamin + 2 triphosphate + oxidized [electron-transfer flavoprotein] + 3 H(+). (2) 2 cob(II)yrinate a,c diamide + reduced [electron-transfer flavoprotein] + 2 ATP = 2 adenosylcob(III)yrinate a,c-diamide + 2 triphosphate + oxidized [electron-transfer flavoprotein] + 3 H(+)
- CobQ, Cobyric acid synthase (COG1492; EC 6.3.5.10): DV706_RS20000 (WP_006067229.1, 544 aa)
  adenosylcob(III)yrinate a,c-diamide + 4 L-glutamine + 4 ATP + 4 H2O = adenosylcob(III)yrate + 4 L-glutamate + 4 ADP + 4 phosphate + 4 H(+)
- CbiB, Cobalamin biosynthesis protein CobD/CbiB (COG1270; EC 6.3.1.10): DV706_RS10180 (WP_049889631.1, 318 aa)
  (1) (R)-1-aminopropan-2-yl phosphate + adenosylcob(III)yrate + ATP = adenosylcob(III)inamide phosphate + ADP + phosphate + H(+). (2) (R)-1-aminopropan-2-ol + adenosylcob(III)yrate + ATP = adenosylcob(III)inamide + ADP + phosphate + H(+)
- CobY, GTP:adenosylcobinamide-phosphate guanylyltransferase (COG2266; EC 2.7.7.62): DV706_RS10170 (WP_006064718.1, 192 aa)
  adenosylcob(III)inamide phosphate + GTP + H(+) = adenosylcob(III)inamide-GDP + diphosphate
- CobS, Cobalamin synthase CobS (adenosylcobinamide-GDP ribazoletransferase) (COG0368; EC 2.7.8.26): DV706_RS10175 (WP_006064717.1, 253 aa)
  (1) alpha-ribazole + adenosylcob(III)inamide-GDP = adenosylcob(III)alamin + GMP + H(+). (2) alpha-ribazole 5'-phosphate + adenosylcob(III)inamide-GDP = adenosylcob(III)alamin 5'-phosphate + GMP + H(+)
- SirB, Sirohydrochlorin ferrochelatase (COG2138; EC 4.99.1.3): DV706_RS01745 (WP_006068021.1, 301 aa), DV706_RS02625 (WP_006066700.1, 408 aa)
  (1) Co-sirohydrochlorin + 2 H(+) = sirohydrochlorin + Co(2+). (2) Co-precorrin-2 + 3 H(+) = precorrin-2 + Co(2+)
- CbiG, Cobalt-precorrin 5A hydrolase (COG2073; EC 3.7.1.12): DV706_RS02600 (WP_006066705.1, 327 aa)
  Co-precorrin-5A + H2O = Co-precorrin-5B + acetaldehyde + H(+)
- CobT, NaMN:DMB phosphoribosyltransferase (COG2038; EC 2.4.2.21): DV706_RS10165 (WP_136350857.1, 339 aa)
  5,6-dimethylbenzimidazole + nicotinate beta-D-ribonucleotide = alpha-ribazole 5'-phosphate + nicotinate + H(+)
- CbiZ, Adenosylcobinamide hydrolase (COG1865; EC 3.5.1.90): DV706_RS10155 (WP_006064721.1, 258 aa)
  adenosylcob(III)inamide + H2O = (R)-1-aminopropan-2-ol + adenosylcob(III)yrate
Not found in this genome: CobK (COG2099), CobT2 (COG4547), CobU (COG2087), CbiK (COG4822), CbiD (COG1903)
